A KEGG organism pathway
Organism: Rhodospirillum rubrum ATCC 11170 (Prokaryotes > Bacteria > Alphaproteobacteria > Rhodospirillum)
Projected from a reference pathway through KEGG orthologs, so not all of it need apply to this organism.

[Reaction sequence 1 (genes listed for only part of it)]
Step 1: L-Glutamate => 4-Aminobutanoate. Reaction R00261. No gene is listed for this step.
Step 2: 4-Aminobutanoate <=> Succinate semialdehyde. 4-Aminobutanoate + Pyruvate <=> Succinate semialdehyde + L-Alanine (R10178, EC 2.6.1.96). Catalysed by 4-aminobutyrate---pyruvate transaminase: Rru_A2041.
Step 3: Succinate semialdehyde => Succinate. Succinate semialdehyde + NAD+ + H2O <=> Succinate + NADH + H+ (R00713, EC 1.2.1.16). Catalysed by succinate-semialdehyde dehydrogenase / glutarate-semialdehyde dehydrogenase: Rru_A0134, Rru_A0462. Alternatively: Succinate semialdehyde + NADP+ + H2O <=> Succinate + NADPH + H+ (R00714, EC 1.2.1.16, 1.2.1.79). Catalysed by succinate-semialdehyde dehydrogenase / glutarate-semialdehyde dehydrogenase: Rru_A0134, Rru_A0462.

[Further reactions]
L-Glutamate <=> Ammonia + 2-Oxoglutarate. L-Glutamate + NAD+ + H2O <=> 2-Oxoglutarate + Ammonia + NADH + H+ (R00243, EC 1.4.1.2). Catalysed by glutamate dehydrogenase: Rru_A3663.
L-Glutamate <=> Ammonia + 2-Oxoglutarate. L-Glutamate + NADP+ + H2O <=> 2-Oxoglutarate + Ammonia + NADPH + H+ (R00248, EC 1.4.1.13). Catalysed by glutamate synthase (NADPH) large chain: Rru_A0019; glutamate synthase (NADPH) small chain: Rru_A0018.
L-Glutamine + 2-Oxoglutarate => L-Glutamate. 2 L-Glutamate + NADP+ <=> L-Glutamine + 2-Oxoglutarate + NADPH + H+ (R00114, EC 1.4.1.13). Catalysed by glutamate synthase (NADPH) large chain: Rru_A0019; glutamate synthase (NADPH) small chain: Rru_A0018.
L-Glutamate => L-Glutamine. ATP + L-Glutamate + Ammonia <=> ADP + Orthophosphate + L-Glutamine (R00253, EC 6.3.1.2). Catalysed by glutamine synthetase: Rru_A1252, Rru_A1253, Rru_A2079, Rru_A2086.
L-Glutamine => Ammonia + L-Glutamate. L-Glutamine + H2O <=> L-Glutamate + Ammonia (R00256, EC 3.5.1.2, 6.3.5.5). Catalysed by carbamoyl-phosphate synthase large subunit: Rru_A2886; carbamoyl-phosphate synthase small subunit: Rru_A2885; phosphoribosylformylglycinamidine synthase subunit PurQ / glutaminase: Rru_A0709.
L-Glutamine => Carbamoyl phosphate. 2 ATP + L-Glutamine + HCO3- + H2O <=> 2 ADP + Orthophosphate + L-Glutamate + Carbamoyl phosphate (R00575, EC 6.3.5.5). Catalysed by carbamoyl-phosphate synthase large subunit: Rru_A2886; carbamoyl-phosphate synthase small subunit: Rru_A2885.
L-Glutamine => D-Glucosamine 6-phosphate. L-Glutamine + D-Fructose 6-phosphate <=> L-Glutamate + D-Glucosamine 6-phosphate (R00768, EC 2.6.1.16). Catalysed by glutamine---fructose-6-phosphate transaminase (isomerizing): Rru_A3029.
L-Glutamine => 5-Phosphoribosylamine. 5-Phosphoribosylamine + Diphosphate + L-Glutamate <=> L-Glutamine + 5-Phospho-alpha-D-ribose 1-diphosphate + H2O (R01072, EC 2.4.2.14). Catalysed by amidophosphoribosyltransferase: Rru_A0404.
(S)-1-Pyrroline-5-carboxylate <=> L-Glutamate. (S)-1-Pyrroline-5-carboxylate + NAD+ + 2 H2O <=> L-Glutamate + NADH + H+ (R00707, EC 1.2.1.88). Catalysed by RHH-type transcriptional regulator, proline utilization regulon repressor / proline dehydrogenase / delta 1-pyrroline-5-carboxylate dehydrogenase: Rru_A0656.
(S)-1-Pyrroline-5-carboxylate <=> L-Glutamate. (S)-1-Pyrroline-5-carboxylate + NADP+ + 2 H2O <=> L-Glutamate + NADPH + H+ (R00708, EC 1.2.1.88). Catalysed by RHH-type transcriptional regulator, proline utilization regulon repressor / proline dehydrogenase / delta 1-pyrroline-5-carboxylate dehydrogenase: Rru_A0656.
Pyruvate => L-Alanine. L-Alanine + NAD+ + H2O <=> Pyruvate + Ammonia + NADH + H+ (R00396, EC 1.4.1.1). Catalysed by alanine dehydrogenase: Rru_A3686.
L-Aspartate <=> Oxaloacetate. L-Aspartate + 2-Oxoglutarate <=> Oxaloacetate + L-Glutamate (R00355, EC 2.6.1.1). Catalysed by aspartate aminotransferase: Rru_A1135.
L-Aspartate => Oxaloacetate. L-Aspartate + H2O + Oxygen <=> Oxaloacetate + Ammonia + Hydrogen peroxide (R00357, EC 1.4.3.16). Catalysed by L-aspartate oxidase: Rru_A1433.
L-Asparagine => L-Aspartate. L-Asparagine + H2O <=> L-Aspartate + Ammonia (R00485, EC 3.5.1.1). Catalysed by L-asparaginase: Rru_A3730.
L-Aspartate <=> L-Asparagine. ATP + L-Aspartate + L-Glutamine + H2O <=> AMP + Diphosphate + L-Asparagine + L-Glutamate (R00578, EC 6.3.5.4). Catalysed by asparagine synthase (glutamine-hydrolysing): Rru_A0230, Rru_A0819, Rru_A0855, Rru_A1279, Rru_A1460, Rru_A1483, Rru_A1989, Rru_A2937, Rru_A3028, Rru_A3121.
L-Aspartate => N6-(1,2-Dicarboxyethyl)-AMP. GTP + IMP + L-Aspartate <=> GDP + Orthophosphate + N6-(1,2-Dicarboxyethyl)-AMP (R01135, EC 6.3.4.4). Catalysed by adenylosuccinate synthase: Rru_A1106, Rru_A1964.
N6-(1,2-Dicarboxyethyl)-AMP => Fumarate. N6-(1,2-Dicarboxyethyl)-AMP <=> Fumarate + AMP (R01083, EC 4.3.2.2). Catalysed by adenylosuccinate lyase: Rru_A0716, Rru_A1963.
L-Aspartate => N-Carbamoyl-L-aspartate. Carbamoyl phosphate + L-Aspartate <=> Orthophosphate + N-Carbamoyl-L-aspartate (R01397, EC 2.1.3.2). Catalysed by aspartate carbamoyltransferase catalytic subunit: Rru_A3190.
L-Aspartate => N-(L-Arginino)succinate. ATP + L-Citrulline + L-Aspartate <=> AMP + Diphosphate + N-(L-Arginino)succinate (R01954, EC 6.3.4.5). Catalysed by argininosuccinate synthase: Rru_A3751.
N-(L-Arginino)succinate => Fumarate. N-(L-Arginino)succinate <=> Fumarate + L-Arginine (R01086, EC 4.3.2.1). Catalysed by argininosuccinate lyase: Rru_A0397.

[Compounds on the reference map, across all species]
Ammonia; Pyruvate; L-Glutamate; 2-Oxoglutarate; Oxaloacetate; L-Alanine; Succinate; L-Aspartate; L-Glutamine; Fumarate; L-Asparagine; Citrate; Carbamoyl phosphate; Succinate semialdehyde; 4-Aminobutanoate; D-Glucosamine 6-phosphate; D-Aspartate; N-Carbamoyl-L-aspartate; 2-Oxoglutaramate; N-Acetyl-L-aspartate; 2-Oxosuccinamate; 5-Phosphoribosylamine; N-(L-Arginino)succinate; N6-(1,2-Dicarboxyethyl)-AMP; (S)-1-Pyrroline-5-carboxylate; N-Acetylaspartylglutamate; beta-Citryl-L-glutamate; N-Acetylaspartylglutamylglutamate

This pathway is Alanine, aspartate and glutamate metabolism - Rhodospirillum rubrum ATCC 11170.
KEGG pathway rru00250
Class: Metabolism > Amino acid metabolism

[Related pathways]
Glycolysis / Gluconeogenesis; Citrate cycle (TCA cycle); Arginine biosynthesis; Purine metabolism; Pyrimidine metabolism; Glycine, serine and threonine metabolism; Monobactam biosynthesis; Lysine biosynthesis; Arginine and proline metabolism; Histidine metabolism; beta-Alanine metabolism; Cyanoamino acid metabolism; D-Amino acid metabolism; Glutathione metabolism; Amino sugar and nucleotide sugar metabolism; Pyruvate metabolism; Glyoxylate and dicarboxylate metabolism; Butanoate metabolism; C5-Branched dibasic acid metabolism; Nicotinate and nicotinamide metabolism; Pantothenate and CoA biosynthesis; Porphyrin metabolism; Nitrogen metabolism
